Organism: Carpinus fangiana
Source: MapMan bin assignment (PLAZA 5.0)

Subgroup 1 (7):
Cfa005075, Cfa005101, Cfa006948, Cfa021264, Cfa021323, Cfa019515, Cfa013901

Subgroup 2 (8):
Cfa007305, Cfa009414, Cfa013008, Cfa013454, Cfa013529, Cfa014200, Cfa014441, Cfa018596

GATA trancription families (18):
Cfa006935, Cfa002917, Cfa011306, Cfa003661, Cfa004846, Cfa011136, Cfa003091, Cfa005096, Cfa022066, Cfa015476, Cfa013810, Cfa013374, Cfa001650, Cfa012673, Cfa016434, Cfa022681, Cfa004312, Cfa017954

Subgroup 4 (5):
Cfa011189, Cfa003392, Cfa010210, Cfa009176, Cfa012776

Subgroup 5 (22):
Cfa000406 Cfa000505 Cfa000506 Cfa000607 Cfa001487 Cfa003604 Cfa003777 Cfa003963 Cfa006860 Cfa007571 Cfa008968 Cfa011375 Cfa011486 Cfa011949 Cfa016203 Cfa017399 Cfa017733 Cfa018347 Cfa018487 Cfa018933 Cfa019135 Cfa020043

MapMan bin: RNA biosynthesis > transcriptional regulation > C2C2 transcription factor superfamily
Identifier: 15.5.1
Parent bin: RNA biosynthesis > transcriptional regulation
Child terms with annotated genes: RNA biosynthesis > transcriptional regulation > C2C2 transcription factor superfamily > transcription factor (BBX-DBB) (7); RNA biosynthesis > transcriptional regulation > C2C2 transcription factor superfamily > transcription factor (BBX-CO) (8); RNA biosynthesis > transcriptional regulation > C2C2 transcription factor superfamily > GATA trancription factor families (18); RNA biosynthesis > transcriptional regulation > C2C2 transcription factor superfamily > transcription factor (YABBY) (5); RNA biosynthesis > transcriptional regulation > C2C2 transcription factor superfamily > transcription factor (DOF) (22)
